# Cysteine and methionine metabolism - Candidatus Minimicrobia vallesae
KEGG pathway mvl00270
Organism: Candidatus Minimicrobia vallesae (Prokaryotes > Bacteria > Bacteria incertae sedis > Minimicrobia)
Genes are placed on KEGG's reference pathway by orthology. The organism may not use every step.
Only part of this genome's gene assignments is listed here.
Class: Metabolism > Amino acid metabolism

[Reactions]
- S-Adenosyl-L-methionine => S-Adenosylmethioninamine. S-Adenosyl-L-methionine + H+ <=> S-Adenosylmethioninamine + CO2 (R00178, EC 4.1.1.50). Catalysed by S-adenosylmethionine decarboxylase: speD (KOY49_01600).
- 5'-Methylthioadenosine => S-Methyl-5-thio-D-ribose 1-phosphate. 5'-Methylthioadenosine + Orthophosphate <=> Adenine + S-Methyl-5-thio-D-ribose 1-phosphate (R01402, EC 2.4.2.28). Catalysed by purine-nucleoside/S-methyl-5'-thioadenosine phosphorylase / adenosine deaminase: KOY49_03670.
